Fatty Acid Degradation in Oceanobacillus iheyensis HTE831
Subsystem of EMBL GEMs Oceanobacillus iheyensis HTE831, a genome-scale metabolic model of Oceanobacillus iheyensis HTE831. It holds 3 reactions and 8 genes.
The model file names no subsystems; reactions are grouped by the subsystem or pathway that their identifiers have in BiGG, VMH, KEGG or MetaCyc, so a group may be only a fragment of its pathway.

reaction | equation | compartment | EC | gene rule | PMID
Acyl-CoA dehydrogenase (butanoyl-CoA) | Crotonoyl-CoA + H+ + NADH → Butanoyl-CoA + NAD+ | cytosol | 1.3.99.2 | WP_011064695.1 or WP_011066096.1 or WP_011066783.1 or WP_011067406.1 or WP_041544333.1 | -
Acyl-CoA dehydrogenase (hexanoyl-CoA) | H+ + Trans-Hex-2-enoyl-CoA + NADH → Hexanoyl-CoA (n-C6:0CoA) + NAD+ | cytosol | 1.3.1.44 | WP_011067406.1 or WP_041544333.1 | -
Fatty acid  CoA ligase  tetradecanoate | ATP + CoA + Tetradecanoate (n-C14:0) → AMP + Diphosphate + Tetradecanoyl-CoA (n-C14:0CoA) | cytosol | - | WP_011065575.1 or WP_011066516.1 or WP_011066611.1 | -

Genes: WP_011064695.1, WP_011066096.1, WP_011066783.1, WP_011067406.1, WP_041544333.1, WP_011065575.1, WP_011066516.1, WP_011066611.1